A KEGG organism pathway
Organism: Pedobacter aquae (Prokaryotes > Bacteria > Bacteroidota > Pedobacter)
The steps and any description are KEGG's general ones. This genome's genes are matched to them by orthology.

[Reaction sequence 1]
1) beta-D-Glucose 6-phosphate => D-Glucono-1,5-lactone 6-phosphate. beta-D-Glucose 6-phosphate + NADP+ <=> D-Glucono-1,5-lactone 6-phosphate + NADPH + H+ (R02736, EC 1.1.1.363, 1.1.1.49). Catalysed by glucose-6-phosphate 1-dehydrogenase: zwf (FYC62_13635). Alternatively: beta-D-Glucose 6-phosphate + NAD+ <=> D-Glucono-1,5-lactone 6-phosphate + NADH + H+ (R10907, EC 1.1.1.363). Catalysed by glucose-6-phosphate 1-dehydrogenase: zwf.
2) D-Glucono-1,5-lactone 6-phosphate => 6-Phospho-D-gluconate. D-Glucono-1,5-lactone 6-phosphate + H2O <=> 6-Phospho-D-gluconate (R02035, EC 3.1.1.31). Catalysed by 6-phosphogluconolactonase: pgl (FYC62_13630); 6-phosphogluconolactonase: FYC62_01250.
3) 6-Phospho-D-gluconate => D-Ribulose 5-phosphate. 6-Phospho-D-gluconate + NADP+ <=> D-Ribulose 5-phosphate + CO2 + NADPH + H+ (R01528, EC 1.1.1.44). Catalysed by 6-phosphogluconate dehydrogenase: gnd (FYC62_09835). Alternatively: 6-Phospho-D-gluconate + NAD+ <=> D-Ribulose 5-phosphate + CO2 + NADH + H+ (R10221, EC 1.1.1.343). Catalysed by 6-phosphogluconate dehydrogenase: gnd.
4) D-Ribulose 5-phosphate <=> D-Xylulose 5-phosphate (R01529, EC 5.1.3.1). Catalysed by ribulose-phosphate 3-epimerase: FYC62_07540.
5) From the product of step 3: D-Ribulose 5-phosphate <=> D-Ribose 5-phosphate. D-Ribose 5-phosphate <=> D-Ribulose 5-phosphate (R01056, EC 5.3.1.6). Catalysed by ribose 5-phosphate isomerase B: rpiB (FYC62_14750).
6) D-Ribose 5-phosphate + D-Xylulose 5-phosphate <=> Sedoheptulose 7-phosphate + D-Glyceraldehyde 3-phosphate. Sedoheptulose 7-phosphate + D-Glyceraldehyde 3-phosphate <=> D-Ribose 5-phosphate + D-Xylulose 5-phosphate (R01641, EC 2.2.1.1). Catalysed by transketolase: FYC62_01700, FYC62_01705.
7) Sedoheptulose 7-phosphate + D-Glyceraldehyde 3-phosphate <=> D-Erythrose 4-phosphate + D-Fructose 6-phosphate (R08575, EC 2.2.1.2). Catalysed by transaldolase: fsa (FYC62_06085).
8) D-Erythrose 4-phosphate + D-Xylulose 5-phosphate <=> D-Fructose 6-phosphate + D-Glyceraldehyde 3-phosphate. D-Fructose 6-phosphate + D-Glyceraldehyde 3-phosphate <=> D-Erythrose 4-phosphate + D-Xylulose 5-phosphate (R01067, EC 2.2.1.1). Catalysed by transketolase: FYC62_01700, FYC62_01705.
9) D-Fructose 6-phosphate <=> alpha-D-Glucose 6-phosphate. alpha-D-Glucose 6-phosphate <=> D-Fructose 6-phosphate (R13199, EC 5.3.1.9). Catalysed by glucose-6-phosphate isomerase: FYC62_16145.
10) alpha-D-Glucose 6-phosphate <=> beta-D-Glucose 6-phosphate (R02739, EC 5.3.1.9). Catalysed by glucose-6-phosphate isomerase: FYC62_16145.

[Further reactions]
- D-Fructose 6-phosphate => D-Fructose 1,6-bisphosphate. ATP + D-Fructose 6-phosphate <=> ADP + D-Fructose 1,6-bisphosphate (R00756, EC 2.7.1.11). Catalysed by 6-phosphofructokinase 1: pfkA (FYC62_12610), pfkA (FYC62_09240).
- 2-Dehydro-3-deoxy-6-phospho-D-gluconate <=> D-Glyceraldehyde 3-phosphate + Pyruvate (R05605, EC 4.1.2.14). Catalysed by 2-dehydro-3-deoxyphosphogluconate aldolase / (4S)-4-hydroxy-2-oxoglutarate aldolase: FYC62_16240, FYC62_16450.
- D-Ribose 5-phosphate <=> 5-Phospho-alpha-D-ribose 1-diphosphate. ATP + D-Ribose 5-phosphate <=> AMP + 5-Phospho-alpha-D-ribose 1-diphosphate (R01049, EC 2.7.6.1). Catalysed by ribose-phosphate pyrophosphokinase: FYC62_10185.
- 2-Dehydro-3-deoxy-D-gluconate => 2-Dehydro-3-deoxy-6-phospho-D-gluconate. ATP + 2-Dehydro-3-deoxy-D-gluconate <=> ADP + 2-Dehydro-3-deoxy-6-phospho-D-gluconate (R01541, EC 2.7.1.45). Catalysed by 2-dehydro-3-deoxygluconokinase: FYC62_16235.
- D-Fructose 1,6-bisphosphate => D-Fructose 6-phosphate. D-Fructose 1,6-bisphosphate + H2O <=> D-Fructose 6-phosphate + Orthophosphate (R00762, EC 3.1.3.11). Catalysed by fructose-1,6-bisphosphatase I: FYC62_08165.
- alpha-D-Glucose 6-phosphate <=> beta-D-Fructose 6-phosphate (R02740, EC 5.3.1.9). Catalysed by glucose-6-phosphate isomerase: FYC62_16145.
- D-Gluconic acid => 6-Phospho-D-gluconate. ATP + D-Gluconic acid <=> ADP + 6-Phospho-D-gluconate (R01737, EC 2.7.1.12). Catalysed by gluconokinase: FYC62_15275.
- alpha-D-Ribose 1-phosphate <=> D-Ribose 5-phosphate (R01057, EC 5.4.2.2). Catalysed by phosphoglucomutase: FYC62_05535.

This pathway is Pentose phosphate pathway - Pedobacter aquae.
KEGG pathway pej00030
Class: Metabolism > Carbohydrate metabolism

[Modules complete in this genome]
- Pentose phosphate pathway (Pentose phosphate cycle) (M00004)
- PRPP biosynthesis, ribose-5P => PRPP (M00005)
- Pentose phosphate pathway, oxidative phase, glucose-6P => ribulose-5P (M00006)
- Pentose phosphate pathway, non-oxidative phase, fructose-6P => ribose-5P (M00007)
- Galacturonate degradation, bacteria, galacturonate => pyruvate + glyceraldehyde-3P (M00631)
